Organism: Acrocarpospora macrocephala. Proteins placed by automatic annotation (unreviewed entries).

Sub-pathway: D-ribose 5-phosphate from beta-D-ribopyranose
Step 2 of 2: ribokinase (EC 2.7.1.15). Genes: rbsK_1 (Amac_080190, A0A5M3X1A6)
  D-ribose + ATP = D-ribose 5-phosphate + ADP + H(+) [RHEA:13697]

Pathway: D-ribose degradation (carbohydrate metabolism) in Acrocarpospora macrocephala.
